Pathway: Methane metabolism - Caproicibacterium argilliputei
KEGG pathway carl00680
Organism: Caproicibacterium argilliputei (Prokaryotes > Bacteria > Clostridia > Caproicibacterium)
The steps and any description are KEGG's general ones. This genome's genes are matched to them by orthology.
Only part of this genome's gene assignments is listed here.
Class: Metabolism > Energy metabolism

Serine biosynthesis, glycerate-3P => serine (module M00020, partly present)
(1) 3-Phospho-D-glycerate => 3-Phosphonooxypyruvate. 3-Phospho-D-glycerate + NAD+ <=> 3-Phosphonooxypyruvate + NADH + H+ (R01513, EC 1.1.1.95). Catalysed by D-3-phosphoglycerate dehydrogenase / 2-oxoglutarate reductase: PXC00_02465, PXC00_11070.
(2) 3-Phosphonooxypyruvate => O-Phospho-L-serine. O-Phospho-L-serine + 2-Oxoglutarate <=> 3-Phosphonooxypyruvate + L-Glutamate (R04173, EC 2.6.1.52). Catalysed by phosphoserine aminotransferase: serC (PXC00_02460).
(3) O-Phospho-L-serine => L-Serine. Reaction R00582.

Formaldehyde assimilation, ribulose monophosphate pathway (module M00345, partly present)
(1) D-Ribulose 5-phosphate + Formaldehyde => D-arabino-Hex-3-ulose 6-phosphate. Reaction R05338.
(2) D-arabino-Hex-3-ulose 6-phosphate => D-Fructose 6-phosphate. Reaction R05339.
(3) D-Fructose 6-phosphate => D-Fructose 1,6-bisphosphate. ATP + D-Fructose 6-phosphate <=> ADP + D-Fructose 1,6-bisphosphate (R00756, EC 2.7.1.11). Catalysed by 6-phosphofructokinase 1: pfkA (PXC00_09375); ATP-dependent phosphofructokinase / diphosphate-dependent phosphofructokinase: PXC00_08775.
(4) D-Fructose 1,6-bisphosphate <=> D-Glyceraldehyde 3-phosphate. D-Fructose 1,6-bisphosphate <=> Glycerone phosphate + D-Glyceraldehyde 3-phosphate (R01068, EC 4.1.2.13). Catalysed by fructose-bisphosphate aldolase, class II: fba (PXC00_00575).

Further reactions
Glycine => L-Serine. 5,10-Methylenetetrahydrofolate + Glycine + H2O <=> Tetrahydrofolate + L-Serine (R00945, EC 2.1.2.1). Catalysed by glycine hydroxymethyltransferase: glyA (PXC00_08030).
2-Phospho-D-glycerate <=> Phosphoenolpyruvate. 2-Phospho-D-glycerate <=> Phosphoenolpyruvate + H2O (R00658, EC 4.2.1.11). Catalysed by enolase 1/2/3: eno (PXC00_07415).
Acetate <=> Acetyl phosphate. ATP + Acetate <=> ADP + Acetyl phosphate (R00315, EC 2.7.2.1). Catalysed by acetate kinase: PXC00_05225.
Acetyl phosphate <=> Acetyl-CoA. Acetyl-CoA + Orthophosphate <=> CoA + Acetyl phosphate (R00230, EC 2.3.1.8). Catalysed by phosphate acetyltransferase: pta (PXC00_05125).
L-Serine => 5,10-Methylenetetrahydromethanopterin. L-Serine + 5,6,7,8-Tetrahydromethanopterin <=> 5,10-Methylenetetrahydromethanopterin + Glycine + H2O (R09099, EC 2.1.2.1). Catalysed by glycine hydroxymethyltransferase: glyA.
2-Phospho-D-glycerate <=> 3-Phospho-D-glycerate (R01518, EC 5.4.2.12). Catalysed by 2,3-bisphosphoglycerate-independent phosphoglycerate mutase: gpmI (PXC00_12655).
